Target: Cep44
Organism: Mus musculus (translated from human by orthology)
Evidence: text mining, prediction, high-throughput screens or automatic expansion of pathway diagrams; not curated as such by hand
Identifier: Q5HZK1
Protein name: Centrosomal protein of 44 kDa

Text-mined or predicted regulation:
1. E2f4 (Transcription factor E2F4) regulates transcription of Cep44 [HTRIdb, PAZAR, DoRothEA confidence D; PMID 17531812]
2. Transcription factors without a cited paper, each regulates transcription of Cep44: Ctcf, Esr1, Fos, Foxa1, Gata3, Stat1, Tfap2c [PAZAR, DoRothEA confidence D]; Sp2 [ReMap, DoRothEA confidence D]; Tcf4 [ENCODE-proximal]